# Purine metabolism - Suicoccus acidiformans
KEGG pathway abae00230
Organism: Suicoccus acidiformans (Prokaryotes > Bacteria > Bacilli > Suicoccus)
Derived from the reference map by orthology, which does not show that the pathway is active here.
Class: Metabolism > Nucleotide metabolism

De novo purine biosynthesis, PRPP + glutamine => IMP (module M00048, partly present)
1. 5-Phospho-alpha-D-ribose 1-diphosphate + L-Glutamine => 5-Phosphoribosylamine. 5-Phosphoribosylamine + Diphosphate + L-Glutamate <=> L-Glutamine + 5-Phospho-alpha-D-ribose 1-diphosphate + H2O (R01072, EC 2.4.2.14). Catalysed by amidophosphoribosyltransferase: CL176_01550.
2. 5-Phosphoribosylamine => 5'-Phosphoribosylglycinamide. ATP + 5-Phosphoribosylamine + Glycine <=> ADP + Orthophosphate + 5'-Phosphoribosylglycinamide (R04144, EC 6.3.4.13). Catalysed by phosphoribosylamine---glycine ligase: CL176_01570.
3. 5'-Phosphoribosylglycinamide => 5'-Phosphoribosyl-N-formylglycinamide. 10-Formyltetrahydrofolate + 5'-Phosphoribosylglycinamide <=> Tetrahydrofolate + 5'-Phosphoribosyl-N-formylglycinamide (R04325, EC 2.1.2.2). Catalysed by phosphoribosylglycinamide formyltransferase 1: CL176_01560.
4. 5'-Phosphoribosyl-N-formylglycinamide => 2-(Formamido)-N1-(5'-phosphoribosyl)acetamidine. ATP + 5'-Phosphoribosyl-N-formylglycinamide + L-Glutamine + H2O <=> ADP + Orthophosphate + 2-(Formamido)-N1-(5'-phosphoribosyl)acetamidine + L-Glutamate (R04463, EC 6.3.5.3). Catalysed by phosphoribosylformylglycinamidine synthase: CL176_01590.
5. 2-(Formamido)-N1-(5'-phosphoribosyl)acetamidine => Aminoimidazole ribotide. ATP + 2-(Formamido)-N1-(5'-phosphoribosyl)acetamidine <=> ADP + Orthophosphate + Aminoimidazole ribotide (R04208, EC 6.3.3.1). Catalysed by phosphoribosylformylglycinamidine cyclo-ligase: CL176_01555.
6. Aminoimidazole ribotide => 5-Carboxyamino-1-(5-phospho-D-ribosyl)imidazole. ATP + Aminoimidazole ribotide + HCO3- <=> ADP + Orthophosphate + 5-Carboxyamino-1-(5-phospho-D-ribosyl)imidazole (R07404, EC 6.3.4.18). Catalysed by 5-(carboxyamino)imidazole ribonucleotide synthase: CL176_01515, CL176_01580.
7. 5-Carboxyamino-1-(5-phospho-D-ribosyl)imidazole <=> 1-(5-Phospho-D-ribosyl)-5-amino-4-imidazolecarboxylate (R07405, EC 5.4.99.18). Catalysed by 5-(carboxyamino)imidazole ribonucleotide mutase: purE (CL176_01575).
8. 1-(5-Phospho-D-ribosyl)-5-amino-4-imidazolecarboxylate <=> 1-(5'-Phosphoribosyl)-5-amino-4-(N-succinocarboxamide)-imidazole. ATP + 1-(5-Phospho-D-ribosyl)-5-amino-4-imidazolecarboxylate + L-Aspartate <=> ADP + Orthophosphate + 1-(5'-Phosphoribosyl)-5-amino-4-(N-succinocarboxamide)-imidazole (R04591, EC 6.3.2.6). Catalysed by phosphoribosylaminoimidazole-succinocarboxamide synthase: CL176_01585.
9. 1-(5'-Phosphoribosyl)-5-amino-4-(N-succinocarboxamide)-imidazole <=> 1-(5'-Phosphoribosyl)-5-amino-4-imidazolecarboxamide. Reaction R04559. No gene is listed for this step.
10. 1-(5'-Phosphoribosyl)-5-amino-4-imidazolecarboxamide => 1-(5'-Phosphoribosyl)-5-formamido-4-imidazolecarboxamide. 10-Formyltetrahydrofolate + 1-(5'-Phosphoribosyl)-5-amino-4-imidazolecarboxamide <=> Tetrahydrofolate + 1-(5'-Phosphoribosyl)-5-formamido-4-imidazolecarboxamide (R04560, EC 2.1.2.3). Catalysed by phosphoribosylaminoimidazolecarboxamide formyltransferase / IMP cyclohydrolase: purH (CL176_01565).
11. 1-(5'-Phosphoribosyl)-5-formamido-4-imidazolecarboxamide <=> IMP. IMP + H2O <=> 1-(5'-Phosphoribosyl)-5-formamido-4-imidazolecarboxamide (R01127, EC 3.5.4.10). Catalysed by phosphoribosylaminoimidazolecarboxamide formyltransferase / IMP cyclohydrolase: purH.

Guanine ribonucleotide biosynthesis, IMP => GDP,GTP (module M00050, partly present)
1. IMP => Xanthosine 5'-phosphate. IMP + NAD+ + H2O <=> Xanthosine 5'-phosphate + NADH + H+ (R01130, EC 1.1.1.205). Catalysed by IMP dehydrogenase: CL176_00125.
2. Xanthosine 5'-phosphate => GMP. ATP + Xanthosine 5'-phosphate + Ammonia <=> AMP + Diphosphate + GMP (R01230, EC 6.3.5.2). Catalysed by GMP synthase (glutamine-hydrolysing): CL176_01605, CL176_10705. Alternatively: ATP + Xanthosine 5'-phosphate + L-Glutamine + H2O <=> AMP + Diphosphate + GMP + L-Glutamate (R01231, EC 6.3.5.2). Catalysed by GMP synthase (glutamine-hydrolysing): CL176_01605, CL176_10705.
3. GMP <=> GDP. ATP + GMP <=> ADP + GDP (R00332, EC 2.7.4.8). Catalysed by guanylate kinase: CL176_06090.
4. GDP <=> GTP. Reaction R00330. No gene is listed for this step.

Further reactions
  Adenosine => Inosine. Adenosine + H2O <=> Inosine + Ammonia (R01560, EC 3.5.4.4). Catalysed by adenosine deaminase: add (CL176_08500); purine-nucleoside/S-methyl-5'-thioadenosine phosphorylase / adenosine deaminase: CL176_00570.
  Inosine <=> Hypoxanthine. Inosine + Orthophosphate <=> Hypoxanthine + alpha-D-Ribose 1-phosphate (R01863, EC 2.4.2.1). Catalysed by purine-nucleoside phosphorylase: CL176_07500; purine-nucleoside/S-methyl-5'-thioadenosine phosphorylase / adenosine deaminase: CL176_00570.
  (S)-Allantoin <=> Allantoate. (S)-Allantoin + H2O <=> Allantoate (R02425, EC 3.5.2.5). Catalysed by allantoinase: CL176_02860.
  AMP <=> ADP. ATP + AMP <=> 2 ADP (R00127, EC 2.7.4.3). Catalysed by adenylate kinase: CL176_11105.
  Guanosine <=> Guanine. Guanosine + Orthophosphate <=> Guanine + alpha-D-Ribose 1-phosphate (R02147, EC 2.4.2.1). Catalysed by purine-nucleoside phosphorylase: CL176_07500; purine-nucleoside/S-methyl-5'-thioadenosine phosphorylase / adenosine deaminase: CL176_00570.
  D-Ribose 5-phosphate => 5-Phospho-alpha-D-ribose 1-diphosphate. ATP + D-Ribose 5-phosphate <=> AMP + 5-Phospho-alpha-D-ribose 1-diphosphate (R01049, EC 2.7.6.1). Catalysed by ribose-phosphate pyrophosphokinase: CL176_02625, CL176_11605.
  1-(5'-Phosphoribosyl)-5-amino-4-imidazolecarboxamide <=> 5-Amino-4-imidazolecarboxyamide. 1-(5'-Phosphoribosyl)-5-amino-4-imidazolecarboxamide + Diphosphate <=> 5-Amino-4-imidazolecarboxyamide + 5-Phospho-alpha-D-ribose 1-diphosphate (R04378, EC 2.4.2.7). Catalysed by adenine phosphoribosyltransferase: CL176_07810.
  Hypoxanthine => IMP. IMP + Diphosphate <=> Hypoxanthine + 5-Phospho-alpha-D-ribose 1-diphosphate (R01132, EC 2.4.2.8). Catalysed by hypoxanthine phosphoribosyltransferase: hpt (CL176_11310).
  Adenine <=> Deoxyadenosine. Deoxyadenosine + Orthophosphate <=> Adenine + 2-Deoxy-D-ribose 1-phosphate (R02557, EC 2.4.2.1). Catalysed by purine-nucleoside phosphorylase: CL176_07500.
  dAMP <=> dADP. ATP + dAMP <=> ADP + dADP (R01547, EC 2.7.4.3). Catalysed by adenylate kinase: CL176_11105.
  Deoxyadenosine => Deoxyinosine. Deoxyadenosine + H2O <=> Deoxyinosine + Ammonia (R02556, EC 3.5.4.4). Catalysed by adenosine deaminase: add.
  Deoxyinosine <=> Hypoxanthine. Deoxyinosine + Orthophosphate <=> Hypoxanthine + 2-Deoxy-D-ribose 1-phosphate (R02748, EC 2.4.2.1). Catalysed by purine-nucleoside phosphorylase: CL176_07500.
  AMP <=> Adenine. AMP + Diphosphate <=> Adenine + 5-Phospho-alpha-D-ribose 1-diphosphate (R00190, EC 2.4.2.7). Catalysed by adenine phosphoribosyltransferase: CL176_07810.
  Adenosine <=> Adenine. Adenosine + Orthophosphate <=> Adenine + alpha-D-Ribose 1-phosphate (R01561, EC 2.4.2.1). Catalysed by purine-nucleoside phosphorylase: CL176_07500; purine-nucleoside/S-methyl-5'-thioadenosine phosphorylase / adenosine deaminase: CL176_00570.
  Xanthine => Xanthosine 5'-phosphate. Xanthosine 5'-phosphate + Diphosphate <=> Xanthine + 5-Phospho-alpha-D-ribose 1-diphosphate (R02142, EC 2.4.2.22, 2.4.2.8). Catalysed by hypoxanthine phosphoribosyltransferase: hpt; xanthine phosphoribosyltransferase: CL176_09145.
  Xanthosine <=> Xanthine. Xanthosine + Orthophosphate <=> Xanthine + alpha-D-Ribose 1-phosphate (R02297, EC 2.4.2.1). Catalysed by purine-nucleoside phosphorylase: CL176_07500.
  Allantoate => (S)-Ureidoglycine. Allantoate + H2O <=> (S)-Ureidoglycine + Ammonia + CO2 (R02423, EC 3.5.3.9). Catalysed by allantoate deiminase: CL176_02850.
  (S)-Ureidoglycine => (S)-Ureidoglycolate. (S)-Ureidoglycine + H2O <=> (S)-Ureidoglycolate + Ammonia (R05554, EC 3.5.3.26). Catalysed by (S)-ureidoglycine aminohydrolase: CL176_02835.
  (S)-Ureidoglycolate => Oxalureate. (S)-Ureidoglycolate + NAD+ <=> Oxalureate + NADH + H+ (R02935, EC 1.1.1.350). Catalysed by ureidoglycolate dehydrogenase (NAD+): CL176_02815.
  Carbamoyl phosphate => HCO3- + Ammonia. ATP + Ammonia + HCO3- <=> ADP + Carbamoyl phosphate + H2O (R00150, EC 2.7.2.2). Catalysed by carbamate kinase: arcC (CL176_01600), arcC (CL176_02830).
  (S)-Ureidoglycolate => Oxalureate. (S)-Ureidoglycolate + NADP+ <=> Oxalureate + NADPH + H+ (R02936, EC 1.1.1.154). Catalysed by ureidoglycolate dehydrogenase (NAD+): CL176_02815.
  (S)-Ureidoglycine => Glycine + Oxalureate. (S)-Ureidoglycine + Glyoxylate <=> Glycine + Oxalureate (R10908, EC 2.6.1.112). Catalysed by (S)-ureidoglycine---glyoxylate transaminase: CL176_02845.
  ADP => dADP. dADP + Thioredoxin disulfide + H2O <=> Thioredoxin + ADP (R02017, EC 1.17.4.1). Catalysed by ribonucleoside-diphosphate reductase alpha chain: CL176_03895; ribonucleoside-diphosphate reductase beta chain: CL176_03900.
  3',5'-Cyclic AMP => AMP. 3',5'-Cyclic AMP + H2O <=> AMP (R00191, EC 3.1.4.53). Catalysed by 3',5'-cyclic-AMP phosphodiesterase: CL176_08555, CL176_00450.
  ATP => dATP. ATP + Formate <=> dATP + CO2 + H2O (R11634, EC 1.1.98.6). Catalysed by ribonucleoside-triphosphate reductase (formate): CL176_09460.
  GMP => IMP. IMP + Ammonia + NADP+ <=> GMP + NADPH + H+ (R01134, EC 1.7.1.7). Catalysed by GMP reductase: CL176_10475.
  Guanine => GMP. GMP + Diphosphate <=> Guanine + 5-Phospho-alpha-D-ribose 1-diphosphate (R01229, EC 2.4.2.22, 2.4.2.8). Catalysed by hypoxanthine phosphoribosyltransferase: hpt; xanthine phosphoribosyltransferase: CL176_09145.
  GDP => dGDP. dGDP + Thioredoxin disulfide + H2O <=> GDP + Thioredoxin (R02019, EC 1.17.4.1). Catalysed by ribonucleoside-diphosphate reductase alpha chain: CL176_03895; ribonucleoside-diphosphate reductase beta chain: CL176_03900.
  dGTP => dGMP. dGTP + H2O <=> dGMP + Diphosphate (R01855, EC 3.6.1.-). Catalysed by XTP/dITP diphosphohydrolase: CL176_04685.
  dGMP <=> dGDP. ATP + dGMP <=> ADP + dGDP (R02090, EC 2.7.4.8). Catalysed by guanylate kinase: CL176_06090.
  dZMP => dZDP. dZMP + ATP <=> dZDP + ADP (R12852, EC 2.7.4.8). Catalysed by guanylate kinase: CL176_06090.
  Deoxyguanosine <=> Guanine. Deoxyguanosine + Orthophosphate <=> Guanine + 2-Deoxy-D-ribose 1-phosphate (R01969, EC 2.4.2.1). Catalysed by purine-nucleoside phosphorylase: CL176_07500.
  GTP => Guanosine 3'-diphosphate 5'-triphosphate. ATP + GTP <=> AMP + Guanosine 3'-diphosphate 5'-triphosphate (R00429, EC 2.7.6.5). Catalysed by GTP diphosphokinase / guanosine-3',5'-bis(diphosphate) 3'-diphosphatase: CL176_07940.
  Guanosine 3'-diphosphate 5'-triphosphate <=> Guanosine 3',5'-bis(diphosphate). Guanosine 3'-diphosphate 5'-triphosphate + H2O <=> Guanosine 3',5'-bis(diphosphate) + Orthophosphate (R03409, EC 3.6.1.11, 3.6.1.40). Catalysed by exopolyphosphatase / guanosine-5'-triphosphate,3'-diphosphate pyrophosphatase: CL176_10840.
  Guanosine 3',5'-bis(diphosphate) <=> GDP. Guanosine 3',5'-bis(diphosphate) + H2O <=> GDP + Diphosphate (R00336, EC 3.1.7.2). Catalysed by GTP diphosphokinase / guanosine-3',5'-bis(diphosphate) 3'-diphosphatase: CL176_07940.
  GTP => dGTP. GTP + Formate <=> dGTP + CO2 + H2O (R11633, EC 1.1.98.6). Catalysed by ribonucleoside-triphosphate reductase (formate): CL176_09460.
  ITP => IMP. ITP + H2O <=> IMP + Diphosphate (R00720, EC 3.6.1.66). Catalysed by XTP/dITP diphosphohydrolase: CL176_04685.
  ADP-ribose => D-Ribose 5-phosphate. ADP-ribose + H2O <=> AMP + D-Ribose 5-phosphate (R01054, EC 3.6.1.13, 3.6.1.-). Catalysed by ADP-ribose diphosphatase: CL176_08095.
  alpha-D-Ribose 1-phosphate <=> D-Ribose 5-phosphate (R01057, EC 5.4.2.2, 5.4.2.7). Catalysed by phosphoglucomutase: CL176_11430; phosphopentomutase: deoB (CL176_07505).
  XTP => Xanthosine 5'-phosphate. XTP + H2O <=> Xanthosine 5'-phosphate + Diphosphate (R02720, EC 3.6.1.66). Catalysed by XTP/dITP diphosphohydrolase: CL176_04685.
  dITP => 2'-Deoxyinosine 5'-phosphate. dITP + H2O <=> 2'-Deoxyinosine 5'-phosphate + Diphosphate (R03531, EC 3.6.1.66). Catalysed by XTP/dITP diphosphohydrolase: CL176_04685.

Modules complete in this genome
  PRPP biosynthesis, ribose-5P => PRPP (M00005)
